AGORA2 Anaerococcus hydrogenalis ACS 025 V Sch4: Tryptophan metabolism
Organism: Anaerococcus hydrogenalis ACS 025 V Sch4
7 reactions and 5 genes.

reaction | equation | compartment | EC | gene rule | PMID
Acetyl Coenzyme A C-Acetyltransferase | 2 Acetyl-CoA ⇌ Acetoacetyl-CoA + Coenzyme A | cytosol | 2.3.1.9 | HMPREF9246_RS03250 or (HMPREF9246_RS03250 or WP_004816451.1) | -
5-(2-Formylethyl)-4,6-dihydroxypicolinate: NADP+ Oxidoreductase | 5-(beta-Formylethyl)-4,6-dihydroxypicolinate + Water + Nicotinamide adenine dinucleotide phosphate ⇌ 5-(beta-Carboxyethyl)-4,6-dihydroxypicolinate + 2 proton + Nicotinamide adenine dinucleotide phosphate - reduced | cytosol | - | HMPREF9246_RS09530 or WP_004818851.1 | -
5-(2-Formylethyl)-4,6-dihydroxypicolinate: NAD+ Oxidoreductase | 5-(beta-Formylethyl)-4,6-dihydroxypicolinate + Water + Nicotinamide adenine dinucleotide ⇌ 5-(beta-Carboxyethyl)-4,6-dihydroxypicolinate + 2 proton + Nicotinamide adenine dinucleotide - reduced | cytosol | - | HMPREF9246_RS09530 or WP_004818851.1 | -
tryptophan synthase (indoleglycerol phosphate) | C-(3-Indolyl)-glycerol 3-phosphate + L-serine → Glyceraldehyde 3-phosphate + Water + L-tryptophan | cytosol | 4.2.1.20 | HMPREF9246_RS01215 | -
(1S,2R)-1-C-(indol-3-yl)glycerol 3-phosphate | C-(3-Indolyl)-glycerol 3-phosphate ⇌ Glyceraldehyde 3-phosphate + Indole | cytosol | 4.2.1.20 | HMPREF9246_RS01215 | -
Tryptophanase (L-tryptophan) | Water + L-tryptophan ⇌ Indole + Ammonium + Pyruvate | cytosol | 4.1.99.1 | - | -
tryptophan synthase (indole) | Indole + L-serine → Water + L-tryptophan | cytosol | 4.2.1.122, 4.2.1.20 | HMPREF9246_RS01215 | -